Pyridoxal 5'-phosphate salvage in Diaphorina citri

Class: Cofactor metabolism. Proteins placed by automatic annotation (unreviewed entries).

Sub-pathway: pyridoxal 5'-phosphate from pyridoxal
Step 1 of 1: pyridoxal kinase (EC 2.7.1.35). Genes: LOC103511564 (A0A3Q0J2X6)
  pyridoxal + ATP = pyridoxal 5'-phosphate + ADP + H(+) [RHEA:10224]
  pyridoxamine + ATP = pyridoxamine 5'-phosphate + ADP + H(+) [RHEA:25104]
  pyridoxine + ATP = pyridoxine 5'-phosphate + ADP + H(+) [RHEA:25108]

Not placed at a step:
Other members. Genes: LOC103505604 (A0A1S3CUP2), LOC103510503 (A0A1S3D3D9)
